N-acetylneuraminate degradation in Bacillus benzoevorans

Class: Amino-sugar metabolism. Proteins placed by automatic annotation (unreviewed entries).

Sub-pathway: D-fructose 6-phosphate from N-acetylneuraminate
Step 5 of 5: glucosamine-6-phosphate deaminase (EC 3.5.99.6). Genes: nagB (HNR53_002807, A0A7X0LX48)
  alpha-D-glucosamine 6-phosphate + H2O = beta-D-fructose 6-phosphate + NH4(+) [RHEA:12172]
